IMP biosynthesis via de novo pathway in Helicobacter mehlei

Class: Purine metabolism. Proteins placed by automatic annotation (unreviewed entries).

Sub-pathway: 5-amino-1-(5-phospho-D-ribosyl)imidazole from N(2)-formyl-N(1)-(5-phospho-D-ribosyl)glycinamide
Step 2 of 2: phosphoribosylformylglycinamidine cyclo-ligase (EC 6.3.3.1). Genes: purM (FNE76_06420, A0A553UNG5)
  2-formamido-N(1)-(5-O-phospho-beta-D-ribosyl)acetamidine + ATP = 5-amino-1-(5-phospho-beta-D-ribosyl)imidazole + ADP + phosphate + H(+) [RHEA:23032]

Sub-pathway: 5-amino-1-(5-phospho-D-ribosyl)imidazole-4-carboxylate from 5-amino-1-(5-phospho-D-ribosyl)imidazole (N5-CAIR route)
Step 2 of 2: 5-(carboxyamino)imidazole ribonucleotide mutase (EC 5.4.99.18). Genes: purE (FNE76_06405, A0A553UNI4)
  5-carboxyamino-1-(5-phospho-D-ribosyl)imidazole + H(+) = 5-amino-1-(5-phospho-D-ribosyl)imidazole-4-carboxylate [RHEA:13193]

Sub-pathway: 5-amino-1-(5-phospho-D-ribosyl)imidazole-4-carboxamide from 5-amino-1-(5-phospho-D-ribosyl)imidazole-4-carboxylate
Step 1 of 2: phosphoribosylaminoimidazolesuccinocarboxamide synthase (EC 6.3.2.6). Genes: purC (FNE76_06410, A0A553UNF5)
  5-amino-1-(5-phospho-D-ribosyl)imidazole-4-carboxylate + L-aspartate + ATP = (2S)-2-[5-amino-1-(5-phospho-beta-D-ribosyl)imidazole-4-carboxamido]succinate + ADP + phosphate + 2 H(+) [RHEA:22628]
Step 2 of 2: adenylosuccinate lyase (EC 4.3.2.2). Genes: FNE76_05140 (A0A553USM9)
  N(6)-(1,2-dicarboxyethyl)-AMP = fumarate + AMP [RHEA:16853]
  (2S)-2-[5-amino-1-(5-phospho-beta-D-ribosyl)imidazole-4-carboxamido]succinate = 5-amino-1-(5-phospho-beta-D-ribosyl)imidazole-4-carboxamide + fumarate [RHEA:23920]

Sub-pathway: N(1)-(5-phospho-D-ribosyl)glycinamide from 5-phospho-alpha-D-ribose 1-diphosphate
Step 1 of 2: amidophosphoribosyltransferase (EC 2.4.2.14). Genes: purF (FNE76_06415, A0A553UNH6)
  5-phospho-beta-D-ribosylamine + L-glutamate + diphosphate = 5-phospho-alpha-D-ribose 1-diphosphate + L-glutamine + H2O [RHEA:14905]
Step 2 of 2: phosphoribosylamine--glycine ligase (EC 6.3.4.13). Genes: purD (FNE76_06435, A0A553UP79)
  5-phospho-beta-D-ribosylamine + glycine + ATP = N(1)-(5-phospho-beta-D-ribosyl)glycinamide + ADP + phosphate + H(+) [RHEA:17453]

Not placed at a step:
Other members. Genes: purD (FNE76_04320, A0A553UX17)
